Aminobenzoate degradation - Mixta intestinalis
KEGG pathway mint00627
Organism: Mixta intestinalis (Prokaryotes > Bacteria > Enterobacteria > Mixta)
Genes are placed on KEGG's reference pathway by orthology. The organism may not use every step.
Class: Metabolism > Xenobiotics biodegradation and metabolism

## Reactions
* Benzoyl phosphate => Benzoate. Benzoyl phosphate + H2O <=> Benzoate + Orthophosphate (R01421, EC 3.6.1.7). Catalysed by acylphosphatase: yccX (C7M51_00805).
* Phenol => 4-Hydroxybenzoate. 4-Hydroxybenzoate <=> Phenol + CO2 (R01238, EC 4.1.1.61). Catalysed by flavin prenyltransferase: ubiX (C7M51_02120).
* Benzamide => Benzoate. Benzamide + H2O <=> Benzoate + Ammonia (R05590, EC 3.5.1.4). Catalysed by amidase: atzE (C7M51_02419).
